MapMan bin: Protein biosynthesis > translation initiation > Pre-Initiation Complex (PIC) module > eIF2 Met-tRNA binding factor activity > eIF2-GDP recycling complex (eIF2B)
Species: Solanum tuberosum
Database: MapMan bin assignment (PLAZA 5.0)
Identifier: 17.4.1.2.3
Parent bin: Protein biosynthesis > translation initiation > Pre-Initiation Complex (PIC) module > eIF2 Met-tRNA binding factor activity
Child terms with annotated genes: Protein biosynthesis > translation initiation > Pre-Initiation Complex (PIC) module > eIF2 Met-tRNA binding factor activity > eIF2-GDP recycling complex (eIF2B) > component eIF2B-alpha (1); Protein biosynthesis > translation initiation > Pre-Initiation Complex (PIC) module > eIF2 Met-tRNA binding factor activity > eIF2-GDP recycling complex (eIF2B) > component eIF2B-beta (1); Protein biosynthesis > translation initiation > Pre-Initiation Complex (PIC) module > eIF2 Met-tRNA binding factor activity > eIF2-GDP recycling complex (eIF2B) > component eIF2B-gamma (1); Protein biosynthesis > translation initiation > Pre-Initiation Complex (PIC) module > eIF2 Met-tRNA binding factor activity > eIF2-GDP recycling complex (eIF2B) > component eIF2B-delta (2)

Protein biosynthesis > translation initiation > Pre-Initiation Complex (PIC) module > eIF2 Met-tRNA binding factor activity > eIF2-GDP recycling complex (eIF2B) > component eIF2B-alpha (1):
- LOC102587123 (translation initiation factor eIF-2B subunit alpha-like)

Protein biosynthesis > translation initiation > Pre-Initiation Complex (PIC) module > eIF2 Met-tRNA binding factor activity > eIF2-GDP recycling complex (eIF2B) > component eIF2B-beta (1):
- LOC102580093 (translation initiation factor eIF-2B subunit beta-like)

Protein biosynthesis > translation initiation > Pre-Initiation Complex (PIC) module > eIF2 Met-tRNA binding factor activity > eIF2-GDP recycling complex (eIF2B) > component eIF2B-gamma (1):
- LOC102589276 (translation initiation factor eIF-2B subunit gamma)

Protein biosynthesis > translation initiation > Pre-Initiation Complex (PIC) module > eIF2 Met-tRNA binding factor activity > eIF2-GDP recycling complex (eIF2B) > component eIF2B-delta (2):
- LOC102583562 (translation initiation factor eIF-2B subunit delta)
- LOC102596631 (translation initiation factor eIF-2B subunit delta-like)
